A KEGG organism pathway
Organism: Luteibacter pinisoli (Prokaryotes > Bacteria > other Gammaproteobacteria > Luteibacter)
Projected from a reference pathway through KEGG orthologs, so not all of it need apply to this organism.

[Reaction sequence 1 (genes listed for only part of it)]
1. Chorismate <=> 4-Hydroxybenzoate. 4-Hydroxybenzoate + Pyruvate <=> Chorismate (R01302, EC 4.1.3.40). Catalysed by chorismate lyase / 3-hydroxybenzoate synthase: FIV34_01550.
2. 4-Hydroxybenzoate + all-trans-Polyprenyl diphosphate => 4-Hydroxy-3-polyprenylbenzoate. all-trans-Polyprenyl diphosphate + 4-Hydroxybenzoate <=> 4-Hydroxy-3-polyprenylbenzoate + Diphosphate (R05000, EC 2.5.1.39). Catalysed by 4-hydroxybenzoate polyprenyltransferase: FIV34_19530.
3. 4-Hydroxy-3-polyprenylbenzoate => 2-Polyprenylphenol. Reaction R04985. No gene is listed for this step.
4. 2-Polyprenylphenol => 2-Polyprenyl-6-hydroxyphenol. 2-Polyprenylphenol + NADPH + H+ + Oxygen <=> 2-Polyprenyl-6-hydroxyphenol + NADP+ + H2O (R08768, EC 1.14.13.240). Catalysed by 2-polyprenylphenol 6-hydroxylase: FIV34_17295.
5. 2-Polyprenyl-6-hydroxyphenol => 2-Polyprenyl-6-methoxyphenol. 2-Polyprenyl-6-hydroxyphenol + S-Adenosyl-L-methionine <=> 2-Polyprenyl-6-methoxyphenol + S-Adenosyl-L-homocysteine (R08769, EC 2.1.1.222). Catalysed by 2-polyprenyl-6-hydroxyphenyl methylase / 3-demethylubiquinone-9 3-methyltransferase: ubiG (FIV34_14375).
6. 2-Polyprenyl-6-methoxyphenol => 2-Methoxy-6-all-trans-polyprenyl-1,4-benzoquinol. 2-Polyprenyl-6-methoxyphenol + Oxygen <=> 2-Methoxy-6-all-trans-polyprenyl-1,4-benzoquinol + H2O (R12658, EC 1.14.13.-). Catalysed by 2-octaprenyl-6-methoxyphenol hydroxylase: ubiH (FIV34_17300).
7. 2-Methoxy-6-all-trans-polyprenyl-1,4-benzoquinol => 5-Methoxy-2-methyl-3-(all-trans-polyprenyl)benzene-1,4-diol. S-Adenosyl-L-methionine + 2-Methoxy-6-all-trans-polyprenyl-1,4-benzoquinol <=> S-Adenosyl-L-homocysteine + 5-Methoxy-2-methyl-3-(all-trans-polyprenyl)benzene-1,4-diol (R09737, EC 2.1.1.201). Catalysed by demethylmenaquinone methyltransferase / 2-methoxy-6-polyprenyl-1,4-benzoquinol methylase: ubiE (FIV34_01800).
8. 5-Methoxy-2-methyl-3-(all-trans-polyprenyl)benzene-1,4-diol => 3-Demethylubiquinol. 5-Methoxy-2-methyl-3-(all-trans-polyprenyl)benzene-1,4-diol + Reduced acceptor + Oxygen <=> 3-Demethylubiquinol + Acceptor + H2O (R12067, EC 1.14.99.60). Catalysed by 3-demethoxyubiquinol 3-hydroxylase: coq7 (FIV34_02470).
9. 3-Demethylubiquinol => Ubiquinol. S-Adenosyl-L-methionine + 3-Demethylubiquinol <=> S-Adenosyl-L-homocysteine + Ubiquinol (R12657, EC 2.1.1.64). Catalysed by 2-polyprenyl-6-hydroxyphenyl methylase / 3-demethylubiquinone-9 3-methyltransferase: ubiG.

[Further reactions]
  1,4-Dihydroxy-2-naphthoyl-CoA => 1,4-Dihydroxy-2-naphthoate. 1,4-Dihydroxy-2-naphthoyl-CoA + H2O <=> 1,4-Dihydroxy-2-naphthoate + CoA (R07262, EC 3.1.2.28). Catalysed by 1,4-dihydroxy-2-naphthoyl-CoA hydrolase: FIV34_02610.
  Demethylmenaquinol => Menaquinol. Demethylmenaquinol + S-Adenosyl-L-methionine <=> Menaquinol + S-Adenosyl-L-homocysteine (R09736, EC 2.1.1.163). Catalysed by demethylmenaquinone methyltransferase / 2-methoxy-6-polyprenyl-1,4-benzoquinol methylase: ubiE.
  Phylloquinone => Phylloquinol. Phylloquinone + NADH + H+ <=> Phylloquinol + NAD+ (R03816, EC 1.6.5.2). Catalysed by NAD(P)H dehydrogenase (quinone): wrbA (FIV34_05800).
  Links 2-Polyprenyl-3-methyl-6-methoxy-1,4-benzoquinone and 2-Polyprenyl-3-methyl-5-hydroxy-6-methoxy-1,4-benzoquinone. 2-Polyprenyl-3-methyl-6-methoxy-1,4-benzoquinone + Reduced acceptor + Oxygen <=> 2-Polyprenyl-3-methyl-5-hydroxy-6-methoxy-1,4-benzoquinone + Acceptor + H2O (R08775, EC 1.14.13.-). Catalysed by 3-demethoxyubiquinol 3-hydroxylase: coq7.
  Menaquinone => Menaquinol. Menaquinone + H+ + NADH <=> Menaquinol + NAD+ (R02964, EC 1.6.5.2). Catalysed by NAD(P)H dehydrogenase (quinone): wrbA.
  3-(4-Hydroxyphenyl)pyruvate => Homogentisate. 3-(4-Hydroxyphenyl)pyruvate + Oxygen <=> Homogentisate + CO2 (R02521, EC 1.13.11.27). Catalysed by 4-hydroxyphenylpyruvate dioxygenase: hppD (FIV34_04220).
  2-Polyprenyl-6-methoxyphenol + Oxygen <=> 2-Polyprenyl-6-methoxy-1,4-benzoquinone + H2O (R08773, EC 1.14.13.-). Catalysed by 2-octaprenyl-6-methoxyphenol hydroxylase: ubiH.
  2-Polyprenyl-6-methoxy-1,4-benzoquinone + S-Adenosyl-L-methionine <=> 2-Polyprenyl-3-methyl-6-methoxy-1,4-benzoquinone + S-Adenosyl-L-homocysteine (R08774). Catalysed by demethylmenaquinone methyltransferase / 2-methoxy-6-polyprenyl-1,4-benzoquinol methylase: ubiE.

Name of this pathway: Ubiquinone and other terpenoid-quinone biosynthesis - Luteibacter pinisoli
KEGG pathway lpy00130
Class: Metabolism > Metabolism of cofactors and vitamins
